Organism: Quatrionicoccus australiensis D9, genome GCF_020510525.1 (Betaproteobacteria); 22 of 27 orthologous groups of one pathway present.

- FimT, Type IV pilus assembly protein FimT or FimU (COG4970): KI612_RS06380 (WP_226442983.1, 169 aa)
- GspD, Type II/type III secretion systems/type IV pilus secretin GspD/PulD/PilQ/YscC/InvG/EscC/HrcC,GspD/ SctC family (COG1450): KI612_RS03830 (WP_226442516.1, 564 aa), KI612_RS06765 (WP_226443056.1, 687 aa)
- GspE, Type II secretion system/type IV pilus assembly ATPase GspE/PulE/PilB (COG2804): KI612_RS03595 (WP_226442472.1, 571 aa), KI612_RS03825 (WP_226442515.1, 583 aa), KI612_RS04060 (WP_226442559.1, 774 aa), KI612_RS06760 (WP_226443055.1, 493 aa), KI612_RS14645 (WP_226440806.1, 594 aa)
- GspF, Type II secretion system/type IV pilus membrane platform protein GspF/PulF/PilC (COG1459): KI612_RS03590 (WP_226442471.1, 408 aa), KI612_RS03820 (WP_226442514.1, 399 aa), KI612_RS06755 (WP_226443054.1, 403 aa)
- GspL, Type II secretion system/type IV pilus alignment protein GspL/PulL/PilM (COG4972): KI612_RS00975 (WP_226441973.1, 361 aa)
- GspM, Type II secretion system/type IV pilus alignment protein GspM/PulM/PilN (COG3166): KI612_RS00980 (WP_226441974.1, 189 aa)
- GspN, Type II secretion system protein GspN/PulN (COG6001): KI612_RS06715 (WP_226443046.1, 262 aa)
- GspO, Type II secretion system/type IV prepilin peptidase GspO/PulO/PilD (COG1989): KI612_RS03585 (WP_226442470.1, 283 aa)
- GspO, Type II secretion system/type IV prepilin peptidase GspO/PulO/PilD (COG2165): KI612_RS03795 (WP_226442509.1, 248 aa), KI612_RS06740 (WP_226443051.1, 121 aa), KI612_RS06750 (WP_226443053.1, 146 aa)
- ComE, Type II secretion system/DNA uptake membrane channel ComE/HofQ (COG4796): KI612_RS00995 (WP_226441978.1, 722 aa)
- PulJ, Type II secretion system protein PulJ/XcpW (COG4795): KI612_RS06735 (WP_226443050.1, 194 aa)
- PilO, Type II secretion system/type IV pilus alignment protein PilO (COG3167): KI612_RS00985 (WP_226441975.1, 221 aa)
- FimV, Type IV pilus assembly protein FimV (COG3170): KI612_RS14380 (WP_226440756.1, 596 aa), KI612_RS15840 (WP_226441032.1, 1029 aa)
- PilA, Type IV pilus major pilin PilA (COG4969): KI612_RS19815 (WP_264180798.1, 137 aa)
- PilE, Type IV pilus minor pilin/pseudopilin PilE (COG4968): KI612_RS06405 (WP_319002992.1, 144 aa)
- PilF, Type IV pilus assembly pilotin PilF, contains TPR repeats (COG3063): KI612_RS00305 (WP_226441835.1, 527 aa), KI612_RS04595 (WP_226442653.1, 791 aa), KI612_RS04660 (WP_226442663.1, 1176 aa), KI612_RS06635 (WP_226443031.1, 264 aa)
- PilJ, PilJ domain of type IV pilus chemoreceptor PilJ (COG6004): KI612_RS16115 (WP_226441085.1, 266 aa), KI612_RS18425 (WP_226441510.1, 718 aa)
- PilT, Type IV pilus retraction ATPase PilT/PilU (COG2805): KI612_RS18355 (WP_226441496.1, 347 aa)
- PilV, Type IV pilus minor pilin/pseudopilin PilV (COG4967): KI612_RS06385 (WP_226442984.1, 168 aa)
- PilW, Type IV pilus minor pilin/pseudopilin PilW (COG4966): KI612_RS06390 (WP_226442985.1, 252 aa)
- PilX, Type IV pilus assembly protein PilX (COG4726): KI612_RS06395 (WP_226442986.1, 173 aa)
- PilY1, Type IV pilus tip-associated adhesin PilY1 (COG3419): KI612_RS06375 (WP_226442982.1, 1120 aa)
Not found in this genome: EpsS (COG6003), GspC (COG3031), GspS (COG6002), PilX2 (COG6006), PilY2 (COG6005)

Pathway or system: Type II secretion/Type IV pili.
